Glyoxylate and dicarboxylate metabolism in Nitrospira sp.
Subsystem of Nitrospira sp. isolate NOB03 (Dengtongchu/Genome-metabolic-model), a genome-scale metabolic model of Nitrospira sp.. It holds 4 reactions and 3 genes.
The model file names no subsystems; reactions are grouped by the subsystem or pathway that their identifiers have in BiGG, VMH, KEGG or MetaCyc, so a group may be only a fragment of its pathway.

1. 2-dehydro-3-deoxy-phosphogluconate aldolase, EC 4.1.3.16, 4.1.3.42
   4 Hydroxy 2 oxoglutarate <=> Glyoxylate + Pyruvate  (cytosol)

2. Glyoxylate oxidase
   Glyoxylate + H2O + NAD+ => 2 H+ + NADH + Oxalate  (cytosol)
   Genes: MEX5219566_1

3. Serine-glyoxilate aminotransferase, EC 2.6.1.45
   Glyoxylate + L-Serine <=> Glycine + Hydroxypyruvate  (cytosol)
   Genes: MEX5219313_1

4. Glycolate oxidase, EC 1.1.3.15
   Glycolate + O2 => Glyoxylate + Hydrogen peroxide  (cytosol)
   Genes: MEX5218575_1

Genes: MEX5219566_1, MEX5218575_1, MEX5219313_1